Organism: Flavobacterium agri. Proteins placed by automatic annotation (unreviewed entries).

Other members. Genes: lspA (HZF10_10315, A0A7Y8Y4U6)

Pathway: lipoprotein biosynthesis (signal peptide cleavage) (protein modification) in Flavobacterium agri.
